Organism: Zea mays B73
Source: MaizeGDB_E2P2_B73 E2P2 pathway table (computationally predicted pathway/genome database)

Reaction steps:
1. benzyl alcohol + acetyl-CoA => benzyl acetate + coenzyme A (EC 2.3.1.224)
   no enzyme is linked to this step in the database
2. benzyl alcohol + benzoyl-CoA => benzyl benzoate + coenzyme A (EC 2.3.1.196)
   enzyme: benzyl alcohol O-benzoyltransferase, encoded by Zm00001eb025740, Zm00001eb026070, Zm00001eb026110, Zm00001eb088220, Zm00001eb112980, Zm00001eb167070, Zm00001eb176400, Zm00001eb227640, Zm00001eb379330, Zm00001eb387170, Zm00001eb387190
3. S-adenosyl-L-methionine + salicylate => methylsalicylate + S-adenosyl-L-homocysteine (EC 2.1.1.274)
   enzyme: salicylate carboxymethyltransferase, encoded by Zm00001eb123070, Zm00001eb155650, Zm00001eb270580
4. S-adenosyl-L-methionine + benzoate => methyl benzoate + S-adenosyl-L-homocysteine (EC 2.1.1.273)
   enzyme: benzoate O-methyltransferase, encoded by Zm00001eb231910, Zm00001eb231920, Zm00001eb231950, Zm00001eb231980, Zm00001eb270580

Genes (18): Zm00001eb025740, Zm00001eb026070, Zm00001eb026110, Zm00001eb088220, Zm00001eb112980, Zm00001eb167070, Zm00001eb176400, Zm00001eb227640, Zm00001eb379330, Zm00001eb387170, Zm00001eb387190, Zm00001eb123070, Zm00001eb155650, Zm00001eb270580, Zm00001eb231910, Zm00001eb231920, Zm00001eb231950, Zm00001eb231980

This is the pathway volatile benzenoid biosynthesis I (ester formation)

Identifier: PWY-4203
Pathway class: Volatile Benzenoid Biosynthesis
Evidence in the reference record: author statement, experimental
References: PMID 15326281, 12732318, 9489012, 14617060, 12226525

Summary (from the reference record of this pathway):
General information: A broad variety of volatile ester compounds have been found to constitute components of complex cocktails in numerous plants emitted to serve in both reproductive and vegetative processes. More than 1.000 low-molecular-weight organic compounds have been identified to date [PMID 15326281], most of them components of floral scents. The flower volatiles function as pollinator attractants but may also be involved in defense mechanism, such as airborne signals to attract natural predators of herbivores [PMID 12732318], to directly repel herbivores or to activate defense-related genes in neighboring plants or healthy tissue in infected plants. Methylbenzoate, methylsalicylate, benzylbenzoate and benzylacetate are found and investigated in floral scents of Clarkia breweri and Arabidopsis thaliana. Together with cinnamoic esters, terpenoids, fatty acid derivatives, C5-branched compounds, and various nitrogen and sulfur containing compounds [PMID 15326281] benzenoid esters form the core of physiologically active volatiles in plants. Certain volatiles such as methylsalicylate and methyl jasmonate (jasmonic acid biosynthesis) are also thought to be involved in cell-to-cell signaling. Special information: The acetyl CoA:acetyl alcohol acetyltransferase (BEAT) catalyzes the formation of benzylacetate in Clarkia breweri which represents 20 to 40% of the total scent output of this plant. Two other major volatiles benzylbenzoate and methylsalicylate account for 5% each of the scent [PMID 9489012]. In Arabidopsis thaliana the emission of methylsalicylate and methylbenzoate has been observed as a response to biotic and abiotic stress. The enzyme(s) catalyzing those reactions SAMT (salicylic acid methyltransferase) and BAMT (benzoic acid methyltransferase) - together with the THeobromine synthase termed as SABATH family - represent a structural related group with no significant sequence similarity to other methyltransferases. The Arabidopsis thaliana gene AtBSMT1 and its ortholog in Arabidopsis lyrata (AlBSMT1) can use both substrates (salicylic acid, benzoic acid) but express different substrate affinities [PMID 14617060]. Benzoyl-coenzyme A (CoA):benzyl alcohol benzoyl transferase (BEBT) identified from Clarkia breweri catalyzes the formation of benzylbenzoate (a major volatile) with a broader substrate specificity towards other alcohols and acetyl CoAs. Interestingly, the most similar protein to BEBT found in Arabidopsis does not accept benzoyl CoA but catalyzes the formation of cis-3-hexen-1-yl acetate, another green-leaf volatile using acetyl CoA as substrate [PMID 12226525].
